# Ascorbate and aldarate metabolism - Marinobacter salinus
KEGG pathway msq00053
Organism: Marinobacter salinus (Prokaryotes > Bacteria > other Gammaproteobacteria > Marinobacter)
Genes are placed on KEGG's reference pathway by orthology. The organism may not use every step.
Class: Metabolism > Carbohydrate metabolism

[UDP-GlcA/GalA biosynthesis, UDP-Glc => UDP-GlcA => UDP-GalA (module M00999, complete in this genome)]
1. UDP-glucose => UDP-glucuronate. UDP-glucose + H2O + 2 NAD+ <=> UDP-glucuronate + 2 NADH + 2 H+ (R00286, EC 1.1.1.22). Catalysed by UDPglucose 6-dehydrogenase: BKP64_04280.
2. UDP-glucuronate <=> UDP-D-galacturonate (R01385, EC 5.1.3.6). Catalysed by UDP-glucuronate 4-epimerase: BKP64_04405.

[Further reactions]
  D-Glucuronolactone <=> D-Glucarate. D-Glucuronolactone + NAD+ + 2 H2O <=> D-Glucarate + NADH + H+ (R02957, EC 1.2.1.3). Catalysed by aldehyde dehydrogenase (NAD+): BKP64_14210.
  2,5-Dioxopentanoate <=> 2-Oxoglutarate. 2,5-Dioxopentanoate + NADP+ + H2O <=> 2-Oxoglutarate + NADPH + H+ (R00264, EC 1.2.1.3). Catalysed by aldehyde dehydrogenase (NAD+): BKP64_14210.

[Modules complete in this genome]
  UDP-GlcA/GalA biosynthesis, UDP-Glc => UDP-GlcA => UDP-GalA (M00999)
